A KEGG organism pathway
Organism: Candidatus Desulforudis audaxviator (Prokaryotes > Bacteria > Clostridia > Desulforudis)
Genes are placed on KEGG's reference pathway by orthology. The organism may not use every step.

Reaction sequence 1:
(1) D-Glucose 1-phosphate => dTDP-glucose. dTTP + D-Glucose 1-phosphate <=> Diphosphate + dTDP-glucose (R02328, EC 2.7.7.24). Catalysed by glucose-1-phosphate thymidylyltransferase: Daud_1687.
(2) dTDP-glucose => dTDP-4-oxo-6-deoxy-D-glucose. dTDP-glucose <=> dTDP-4-oxo-6-deoxy-D-glucose + H2O (R06513, EC 4.2.1.46). Catalysed by dTDP-glucose 4,6-dehydratase: Daud_1685.
(3) dTDP-4-oxo-6-deoxy-D-glucose <=> dTDP-4-dehydro-beta-L-rhamnose (R06514, EC 5.1.3.13). Catalysed by dTDP-4-dehydrorhamnose 3,5-epimerase: Daud_1688.
(4) dTDP-4-dehydro-beta-L-rhamnose => dTDP-L-rhamnose. dTDP-L-rhamnose + NADP+ <=> dTDP-4-dehydro-beta-L-rhamnose + NADPH + H+ (R02777, EC 1.1.1.133). Catalysed by dTDP-4-dehydrorhamnose reductase: Daud_1686.

Further reactions:
* UDP-N-acetyl-alpha-D-glucosamine => UDP-2-acetamido-2,6-dideoxy-beta-L-arabino-hexos-4-ulose. UDP-N-acetyl-alpha-D-glucosamine <=> UDP-2-acetamido-2,6-dideoxy-beta-L-arabino-hexos-4-ulose + H2O (R09697, EC 4.2.1.115). Catalysed by UDP-N-acetylglucosamine 4,6-dehydratase: Daud_1778.
* UDP-N-acetyl-alpha-D-glucosamine <=> UDP-N-acetyl-D-mannosamine (R00420, EC 5.1.3.14). Catalysed by UDP-N-acetylglucosamine 2-epimerase (non-hydrolysing): Daud_2146.
* D-Mannose 1-phosphate <=> GDP-mannose. GTP + D-Mannose 1-phosphate <=> Diphosphate + GDP-mannose (R00885, EC 2.7.7.13). Catalysed by mannose-1-phosphate guanylyltransferase / phosphomannomutase: Daud_1040.
* D-Glucose 1-phosphate <=> UDP-glucose. UTP + D-Glucose 1-phosphate <=> Diphosphate + UDP-glucose (R00289, EC 2.7.7.9). Catalysed by UTP--glucose-1-phosphate uridylyltransferase: Daud_2091.
* N-Acetyl-alpha-D-glucosamine 1-phosphate => UDP-N-acetyl-alpha-D-glucosamine. UTP + N-Acetyl-alpha-D-glucosamine 1-phosphate <=> Diphosphate + UDP-N-acetyl-alpha-D-glucosamine (R00416, EC 2.7.7.23). Catalysed by bifunctional UDP-N-acetylglucosamine pyrophosphorylase / glucosamine-1-phosphate N-acetyltransferase: Daud_0068.

Name of this pathway: O-Antigen nucleotide sugar biosynthesis - Candidatus Desulforudis audaxviator
KEGG pathway dau00541
Class: Metabolism > Glycan biosynthesis and metabolism

Modules complete in this genome:
* dTDP-L-Rha biosynthesis, Glc-1P => dTDP-L-Rha (M00793)
